Organism: Homo sapiens
Modification: phosphorylation
Evidence: text mining, prediction, high-throughput screens or automatic expansion of pathway diagrams; not curated as such by hand; the effect may be indirect

Proteins and sites reported downstream:
- ATG13: Ser248 [REACH; PMID 31068964]
- IKBKB: Ser489 [Sparser; PMID 30214937]

Upstream protein: RORC
Protein name: Nuclear receptor ROR-gamma